Pathway: N-Glycan biosynthesis - Petromyzon marinus (sea lamprey)
KEGG pathway pmrn00510
Organism: Petromyzon marinus (sea lamprey) (Eukaryotes > Animals > other Vertebrates > Jawless fishes)
The steps and any description are KEGG's general ones. This genome's genes are matched to them by orthology.
Class: Metabolism > Glycan biosynthesis and metabolism

[N-glycan precursor biosynthesis (module M00055, complete in this genome)]
(1) Dolichyl phosphate => N-Acetyl-D-glucosaminyldiphosphodolichol. UDP-N-acetyl-alpha-D-glucosamine + Dolichyl phosphate <=> UMP + N-Acetyl-D-glucosaminyldiphosphodolichol (R05969, EC 2.7.8.15). Catalysed by UDP-N-acetylglucosamine--dolichyl-phosphate N-acetylglucosaminephosphotransferase: DPAGT1 (116948112).
(2) N-Acetyl-D-glucosaminyldiphosphodolichol => N,N'-Chitobiosyldiphosphodolichol. UDP-N-acetyl-D-glucosamine + N-Acetyl-D-glucosaminyldiphosphodolichol <=> UDP + N,N'-Chitobiosyldiphosphodolichol (R05970, EC 2.4.1.141). Catalysed by beta-1,4-N-acetylglucosaminyltransferase: ALG13 (116942846); beta-1,4-N-acetylglucosaminyltransferase: ALG14 (116946516).
(3) N,N'-Chitobiosyldiphosphodolichol => (GlcNAc)2 (Man)1 (PP-Dol)1. GDP-D-mannose + N,N'-Chitobiosyldiphosphodolichol <=> GDP + G00003 (R05972, EC 2.4.1.142). Catalysed by beta-1,4-mannosyltransferase: ALG1 (116949537).
(4) (GlcNAc)2 (Man)1 (PP-Dol)1 => (GlcNAc)2 (Man)2 (PP-Dol)1. GDP-D-mannose + G00003 <=> GDP + G00004 (R05973, EC 2.4.1.132). Catalysed by alpha-1,3/alpha-1,6-mannosyltransferase: ALG2 (116937018).
(5) (GlcNAc)2 (Man)2 (PP-Dol)1 => (GlcNAc)2 (Man)3 (PP-Dol)1. GDP-D-mannose + G00004 <=> GDP + G00005 (R06238, EC 2.4.1.257). Catalysed by alpha-1,3/alpha-1,6-mannosyltransferase: ALG2.
(6) (GlcNAc)2 (Man)3 (PP-Dol)1 => (GlcNAc)2 (Man)4 (PP-Dol)1. G00005 + GDP-D-mannose <=> G10526 + GDP (R06127, EC 2.4.1.131). Catalysed by alpha-1,2-mannosyltransferase: ALG11 (116955763).
(7) (GlcNAc)2 (Man)4 (PP-Dol)1 => (GlcNAc)2 (Man)5 (PP-Dol)1. G10526 + GDP-D-mannose <=> G00006 + GDP (R06128, EC 2.4.1.131). Catalysed by alpha-1,2-mannosyltransferase: ALG11.
(8) (GlcNAc)2 (Man)5 (PP-Dol)1 => (GlcNAc)2 (Man)6 (PP-Dol)1. Dolichyl phosphate D-mannose + G00006 <=> Dolichyl phosphate + G10595 (R06258, EC 2.4.1.258). Catalysed by alpha-1,3-mannosyltransferase: ALG3 (116946889).
(9) (GlcNAc)2 (Man)6 (PP-Dol)1 => (GlcNAc)2 (Man)7 (PP-Dol)1. Dolichyl phosphate D-mannose + G10595 <=> Dolichyl phosphate + G10596 (R06259, EC 2.4.1.259). Catalysed by alpha-1,2-mannosyltransferase: ALG9 (116950521).
(10) (GlcNAc)2 (Man)7 (PP-Dol)1 => (GlcNAc)2 (Man)8 (PP-Dol)1. Dolichyl phosphate D-mannose + G10596 <=> Dolichyl phosphate + G10597 (R06260, EC 2.4.1.260). Catalysed by alpha-1,6-mannosyltransferase: ALG12 (116951110).
(11) (GlcNAc)2 (Man)8 (PP-Dol)1 => (GlcNAc)2 (Man)9 (PP-Dol)1. Dolichyl phosphate D-mannose + G10597 <=> Dolichyl phosphate + G00007 (R06261, EC 2.4.1.261). Catalysed by alpha-1,2-mannosyltransferase: ALG9.
(12) From the substrate of step 1: Dolichyl phosphate => Dolichyl beta-D-glucosyl phosphate. UDP-glucose + Dolichyl phosphate <=> UDP + Dolichyl beta-D-glucosyl phosphate (R01005, EC 2.4.1.117). Catalysed by dolichyl-phosphate beta-glucosyltransferase: ALG5 (116942847).
(13) Dolichyl beta-D-glucosyl phosphate + (GlcNAc)2 (Man)9 (PP-Dol)1 => (Glc)1 (GlcNAc)2 (Man)9 (PP-Dol)1. Dolichyl D-glucosyl phosphate + G00007 <=> Dolichyl phosphate + G10598 (R06262, EC 2.4.1.267). Catalysed by alpha-1,3-glucosyltransferase: ALG6 (116938707).
(14) (Glc)1 (GlcNAc)2 (Man)9 (PP-Dol)1 => (Glc)2 (GlcNAc)2 (Man)9 (PP-Dol)1. Dolichyl D-glucosyl phosphate + G10598 <=> Dolichyl phosphate + G10599 (R06263, EC 2.4.1.265). Catalysed by alpha-1,3-glucosyltransferase: ALG8 (116955685).
(15) (Glc)2 (GlcNAc)2 (Man)9 (PP-Dol)1 => (Glc)3 (GlcNAc)2 (Man)9 (PP-Dol)1. Dolichyl D-glucosyl phosphate + G10599 <=> Dolichyl phosphate + G00008 (R06264, EC 2.4.1.256). Catalysed by alpha-1,2-glucosyltransferase: 116947582.

[N-glycan biosynthesis, complex type (module M00075, complete in this genome)]
(1) (GlcNAc)3 (Man)5 (Asn)1 => (GlcNAc)3 (Man)3 (Asn)1. G00013 + 2 H2O <=> G00014 + 2 alpha-D-Mannose (R05984, EC 3.2.1.114). Catalysed by alpha-mannosidase II: MAN2A2 (116941070), 116942119.
(2) (GlcNAc)3 (Man)3 (Asn)1 => (GlcNAc)4 (Man)3 (Asn)1. UDP-N-acetyl-D-glucosamine + G00014 <=> UDP + G00015 (R05985, EC 2.4.1.143). Catalysed by alpha-1,6-mannosyl-glycoprotein beta-1,2-N-acetylglucosaminyltransferase: MGAT2 (116939570), 116948409.
(3) (GlcNAc)4 (Man)3 (Asn)1 => (GlcNAc)5 (Man)3 (Asn)1. UDP-N-acetyl-D-glucosamine + G00015 <=> UDP + G00019 (R05986, EC 2.4.1.144). Catalysed by beta-1,4-mannosyl-glycoprotein beta-1,4-N-acetylglucosaminyltransferase: MGAT3 (116949532).
(4) From the product of step 2: (GlcNAc)4 (Man)3 (Asn)1 => (GlcNAc)5 (Man)3 (Asn)1. UDP-N-acetyl-D-glucosamine + G00015 <=> UDP + G00020 (R05987, EC 2.4.1.145). Catalysed by alpha-1,3-mannosylglycoprotein beta-1,4-N-acetylglucosaminyltransferase A/B: 116943043, 116943638.
(5) (GlcNAc)5 (Man)3 (Asn)1 => (GlcNAc)6 (Man)3 (Asn)1. UDP-N-acetyl-D-glucosamine + G00020 <=> UDP + G00021 (R05991, EC 2.4.1.155). Catalysed by alpha-1,3(6)-mannosylglycoprotein beta-1,6-N-acetyl-glucosaminyltransferase: MGAT5 (116937422).
(6) (GlcNAc)6 (Man)3 (Asn)1 => (GlcNAc)7 (Man)3 (Asn)1. UDP-N-acetyl-D-glucosamine + G00021 <=> UDP + G00022 (R05992, EC 2.4.1.201). Catalysed by alpha-1,3-mannosylglycoprotein beta-1,4-N-acetylglucosaminyltransferase C: 116939864, 116939865, 116945563, 116945565.
(7) From the product of step 2: (GlcNAc)4 (Man)3 (Asn)1 => Core fucose. GDP-L-fucose + G00015 <=> GDP + Core fucose (R05988, EC 2.4.1.68). Catalysed by glycoprotein 6-alpha-L-fucosyltransferase: FUT8 (116948516).
(8) Core fucose => (Gal)2 (GlcNAc)4 (LFuc)1 (Man)3 (Asn)1. 2 UDP-D-galactose + Core fucose <=> 2 UDP + G00017 (R05989, EC 2.4.1.38). Catalysed by beta-1,4-galactosyltransferase 1: 116951833; beta-1,4-galactosyltransferase 2: 116948918, 116948919, 116948920, 116955428, 116958747; beta-1,4-galactosyltransferase 3: 116948174, B4GALT3 (116955898).
(9) (Gal)2 (GlcNAc)4 (LFuc)1 (Man)3 (Asn)1 => DS 3. Reaction R05990. No gene is listed for this step.

[N-glycan precursor trimming (module M00073, complete in this genome)]
(1) (Glc)3 (GlcNAc)2 (Man)9 (Asn)1 => (Glc)2 (GlcNAc)2 (Man)9 (Asn)1. H2O + G00009 <=> beta-D-Glucose + G00171 (R05979, EC 3.2.1.106). Catalysed by mannosyl-oligosaccharide glucosidase: MOGS (116955641).
(2) (Glc)2 (GlcNAc)2 (Man)9 (Asn)1 => (Glc)1 (GlcNAc)2 (Man)9 (Asn)1. H2O + G00171 <=> D-Glucose + G00010 (R05980, EC 3.2.1.207). Catalysed by mannosyl-oligosaccharide alpha-1,3-glucosidase: 116943169, GANAB (116953847).
(3) (Glc)1 (GlcNAc)2 (Man)9 (Asn)1 => (GlcNAc)2 (Man)9 (Asn)1. H2O + G00010 <=> D-Glucose + G00011 (R05981, EC 3.2.1.207). Catalysed by mannosyl-oligosaccharide alpha-1,3-glucosidase: 116943169, GANAB.
(4) (GlcNAc)2 (Man)9 (Asn)1 => (GlcNAc)2 (Man)8 (Asn)1. H2O + G00011 <=> D-Mannose + G10694 (R06722, EC 3.2.1.209). Catalysed by endoplasmic reticulum Man9GlcNAc2 1,2-alpha-mannosidase: MAN1B1 (116944925).
(5) (GlcNAc)2 (Man)8 (Asn)1 => (GlcNAc)2 (Man)5 (Asn)1. G10694 + 3 H2O <=> G00012 + 3 D-Mannose (R12479, EC 3.2.1.113). Catalysed by mannosyl-oligosaccharide alpha-1,2-mannosidase: 116952930, 116953385.

[Further reactions]
(Glc)3 (GlcNAc)2 (Man)9 (PP-Dol)1 + Protein asparagine => Dolichyl diphosphate + (Glc)3 (GlcNAc)2 (Man)9 (Asn)1. Protein asparagine + G00008 <=> Dolichyl diphosphate + G00009 (R05976, EC 2.4.99.18). Catalysed by dolichyl-diphosphooligosaccharide---protein glycosyltransferase subunit 4: OST4 (116957567); dolichyl-diphosphooligosaccharide---protein glycosyltransferase: STT3B (116941080), STT3A (116948181); dolichyl-diphosphooligosaccharide---protein glycosyltransferase subunit 1 (ribophorin I): RPN1 (116952227); dolichyl-diphosphooligosaccharide---protein glycosyltransferase subunit 2 (ribophorin II): RPN2 (116946584); dolichyl-diphosphooligosaccharide---protein glycosyltransferase subunit DAD1/OST2: DAD1 (116945913); dolichyl-diphosphooligosaccharide---protein glycosyltransferase subunit DDOST/WBP1: DDOST (116946974); dolichyl-diphosphooligosaccharide---protein glycosyltransferase subunit MAGT1/TUSC3: 116955714; oligosaccharyltransferase complex subunit OSTC: 116951009, OSTC (116958039); transmembrane protein 258: TMEM258 (116955707); dolichyl-diphosphooligosaccharide--protein glycosyltransferase subunit KCP2: KRTCAP2 (116953464).
Dolichol => Dolichyl phosphate. CTP + Dolichol <=> CDP + Dolichyl phosphate (R01018, EC 2.7.1.108). Catalysed by dolichol kinase: DOLK (116953170).
GDP-mannose + Dolichyl phosphate => Dolichyl phosphate D-mannose. GDP-mannose + Dolichyl phosphate <=> GDP + Dolichyl phosphate D-mannose (R01009, EC 2.4.1.83). Catalysed by dolichol-phosphate mannosyltransferase: DPM1 (116952079); dolichol-phosphate mannosyltransferase subunit 3: DPM3 (116950769).
(GlcNAc)2 (Man)5 (Asn)1 => (GlcNAc)3 (Man)5 (Asn)1. UDP-N-acetyl-D-glucosamine + G00012 <=> UDP + G00013 (R05983, EC 2.4.1.101). Catalysed by alpha-1,3-mannosyl-glycoprotein beta-1,2-N-acetylglucosaminyltransferase: MGAT1 (116958110).
Polyprenol => Dolichol. Dolichol + NADP+ <=> Polyprenol + NADPH + H+ (R12299, EC 1.3.1.94). Catalysed by 3-oxo-5-alpha-steroid 4-dehydrogenase 3 / polyprenol reductase: SRD5A3 (116942820).
Polyprenol => ditrans,polycis-Polyprenal. Polyprenol + NAD+ <=> ditrans,polycis-Polyprenal + NADH + H+ (R13402, EC 1.1.1.441). Catalysed by polyprenol dehydrogenase [NAD(P)H]: 116953244.
ditrans,polycis-Polyprenal => Dolichal. Dolichal + NADP+ <=> ditrans,polycis-Polyprenal + NADPH + H+ (R13444, EC 1.3.1.94). Catalysed by 3-oxo-5-alpha-steroid 4-dehydrogenase 3 / polyprenol reductase: SRD5A3.
Dolichal => Dolichol. Dolichol + NADP+ <=> Dolichal + NADPH + H+ (R13403, EC 1.1.1.441). Catalysed by polyprenol dehydrogenase [NAD(P)H]: 116953244.

[Interactions and regulation (reference wiring, genes placed by orthology)]
MAN1B1 is linked to 116952930 [MAN1A_C]/116953385 [MAN1A_C] (relation type not given).
116952930 [MAN1A_C]/116953385 [MAN1A_C] is linked to MGAT1 (relation type not given).

[Other genes on the map]
116938088: beta-galactoside alpha-2,6-sialyltransferase 2-like [K00779; EC 2.4.3.1]
116942508: beta-galactoside alpha-2,6-sialyltransferase 2-like [K00779; EC 2.4.3.1]
116942564: beta-galactoside alpha-2,6-sialyltransferase 2-like [K00779; EC 2.4.3.1]
116944380: beta-galactoside alpha-2,6-sialyltransferase 2-like [K00779; EC 2.4.3.1]
116952586: beta-galactoside alpha-2,6-sialyltransferase 1-like [K00779; EC 2.4.3.1]

[Modules complete in this genome]
N-glycan precursor biosynthesis (M00055)
N-glycosylation by oligosaccharyltransferase (M00072)
N-glycan precursor trimming (M00073)
N-glycan biosynthesis, complex type (M00075)
